# Predicted complex ALDH7A1-FAM81A-PCCB
Organism: Homo sapiens
Complex Portal accession: CPX-20996

Components:
PCCB (Propionyl-CoA carboxylase beta chain, mitochondrial, UniProt P05166)
ALDH7A1 (Alpha-aminoadipic semialdehyde dehydrogenase, UniProt P49419)
FAM81A (Protein FAM81A, UniProt Q8TBF8)

hu.MAP: huMAP3_02917.1
Evidence: machine learning method evidence used in automatic assertion (ECO:0008004)